Organism: Musa acuminata
Source: MapMan bin assignment (PLAZA 5.0)

Genes assigned to this bin (3):
- Ma10_g13450
- Ma08_g14080
- Ma03_g27970

MapMan bin: Protein homeostasis > ubiquitin-proteasome system > ubiquitin-fold protein conjugation > Cullin-based ubiquitylation complexes > CUL4-DDB1 E3 ubiquitin ligase complexes > substrate adaptor activities > substrate adaptor (ABD1)
Identifier: 19.2.2.8.3.4.2
Parent bin: Protein homeostasis > ubiquitin-proteasome system > ubiquitin-fold protein conjugation > Cullin-based ubiquitylation complexes > CUL4-DDB1 E3 ubiquitin ligase complexes > substrate adaptor activities
